L-proline degradation into L-glutamate in Actinopolymorpha singaporensis

Class: Amino-acid degradation. Proteins placed by automatic annotation (unreviewed entries).

Sub-pathway: L-glutamate from L-proline
Step 1 of 2: proline dehydrogenase (EC 1.5.5.2). Genes: SAMN04489717_2074 (A0A1H1QMA5)
  L-proline + a quinone = (S)-1-pyrroline-5-carboxylate + a quinol + H(+) [RHEA:23784]
Step 2 of 2: L-glutamate gamma-semialdehyde dehydrogenase (EC 1.2.1.88). Genes: SAMN04489717_2997 (A0A1H1SZA7)
  L-glutamate 5-semialdehyde + NAD(+) + H2O = L-glutamate + NADH + 2 H(+) [RHEA:30235]
